Carbohydrate-active enzymes of one genome, by CAZy family (locus or protein name [GenBank protein]).
Glycoside Hydrolases (GH) in 14 proteins; GlycosylTransferases (GT) in 26 proteins; Carbohydrate-Binding Modules (CBM) in 5 proteins

GH2
  EQG56_05960 [QAR23960.1]
GH13
  EQG56_03365 [QAR23527.1]
GH25+CBM50+CBM50+CBM50
  EQG56_00070 [QAR23009.1]
GH32
  EQG56_08855 [QAR24432.1]
GH36
  EQG56_07760 [QAR24254.1]
GH65
  EQG56_07350 [QAR24178.1]
GH70
  EQG56_06050 [QAR23972.1]
GH73
  EQG56_09420 [QAR24529.1]
  EQG56_09895 [QAR24600.1]
  EQG56_10330 [QAR24658.1]
  EQG56_08635 [QAR24402.1]
GH73+CBM50+CBM50+CBM50+CBM50+CBM50
  EQG56_07605 [QAR24224.1]
GH120
  EQG56_05060 [QAR23800.1]
GHnc
  EQG56_00295 [QAR23048.1]
GT2
  EQG56_09940 [QAR24608.1]
  EQG56_09920 [QAR24604.1]
  EQG56_07015 [QAR24122.1]
  EQG56_09960 [QAR24611.1]
  EQG56_07030 (fragment) [QAR24125.1]
  EQG56_03690 [QAR23580.1]
  EQG56_07025 [QAR24124.1]
  EQG56_07010 [QAR24121.1]
  EQG56_08290 [QAR24820.1]
GT4
  EQG56_07020 [QAR24123.1]
  EQG56_09885 [QAR24598.1]
  EQG56_07225 [QAR24158.1]
  EQG56_10065 [QAR24630.1]
  EQG56_10070 [QAR24631.1]
  EQG56_07230 [QAR24159.1]
GT28
  EQG56_04145 (MurG) [QAR23656.1]
GT51
  EQG56_10515 [QAR24680.1]
  EQG56_01055 [QAR23163.1]
GT111
  EQG56_09845 [QAR24591.1]
  EQG56_09855 [QAR24593.1]
GT113
  EQG56_09865 [QAR24594.1]
  EQG56_10445 [QAR24675.1]
GT119
  EQG56_04000 [QAR23627.1]
  EQG56_04820 [QAR23760.1]
GT125
  EQG56_09860 [QAR24835.1]
GTnc
  EQG56_09870 [QAR24595.1]
CBM50
  EQG56_10210 [QAR24640.1]
  EQG56_04445 [QAR23690.1]
  EQG56_05165 [QAR23819.1]

This is Limosilactobacillus fermentum SRCM 103290.